Organism: Zea mays
Source: MapMan bin assignment (PLAZA 5.0)

Genes assigned to this bin (1):
- LOC100285435 (DNA-3-methyladenine glycosylase)

MapMan bin: DNA damage response > base excision repair (BER) > methyladenine-DNA glycosylase (MAG)
Identifier: 14.5.3
Parent bin: DNA damage response > base excision repair (BER)
